Ubiquinone biosynthesis in Mesobacillus jeotgali SBJS01

Genome GCF_014856545.2 (Bacilli); 3 of 9 orthologous groups present.

- UbiH, 2-polyprenyl-6-methoxyphenol hydroxylase (COG0654; EC 1.14.13.240): FOF60_RS02825 (WP_192469858.1, 387 aa), FOF60_RS09825 (WP_192471315.1, 390 aa), FOF60_RS13675 (WP_192471597.1, 452 aa), FOF60_RS20535 (WP_192472627.1, 383 aa)
- AarF, Probable protein kinase of UbiI (COG0661): FOF60_RS14515 (WP_192471757.1, 557 aa)
- UbiG, 2-polyprenyl-6-hydroxyphenol methylase (COG2227; EC 2.1.1.222): FOF60_RS11365 (WP_225650494.1, 254 aa), FOF60_RS12265 (WP_192473463.1, 259 aa), FOF60_RS12605 (WP_192472076.1, 177 aa), FOF60_RS14405 (WP_192471776.1, 198 aa), FOF60_RS14740 (WP_225650128.1, 343 aa), FOF60_RS17535 (WP_192470823.1, 248 aa), FOF60_RS21815 (WP_192469956.1, 636 aa)
Not found in this genome: UbiC (COG3161), UbiA (COG0382), UbiD (COG0043), UbiX (COG0163), COQ7 (COG2941), COQ4 (COG5031)
